Regulon: Phvul.010G089100 targets
Species: Phaseolus vulgaris
Database: PlantRegMap
Method: promoter motif matches that lie in conserved elements or pass the FunTFBS conservation filter

Targets with a functional binding site (FunTFBS) (122):
Phvul.001G005500, Phvul.001G013200, Phvul.001G025300, Phvul.001G034200, Phvul.001G034800, Phvul.001G046200, Phvul.001G125800, Phvul.001G143000, Phvul.001G175100, Phvul.001G187600, Phvul.001G218500, Phvul.001G238300, Phvul.001G250200, Phvul.002G008800, Phvul.002G018300, Phvul.002G024900, Phvul.002G111400, Phvul.002G120200, Phvul.002G122700, Phvul.002G136600, Phvul.002G140700, Phvul.002G185400, Phvul.002G194700, Phvul.002G232300, Phvul.002G241300,
Phvul.002G268200, Phvul.002G269600, Phvul.002G270200, Phvul.002G278300, Phvul.002G296000, Phvul.002G324100, Phvul.002G331000, Phvul.003G032500, Phvul.003G038300, Phvul.003G055900, Phvul.003G074600, Phvul.003G091600, Phvul.003G096300, Phvul.003G124700, Phvul.003G125700, Phvul.003G127400, Phvul.003G136300, Phvul.003G137600, Phvul.003G140500, Phvul.003G149000, Phvul.003G168600, Phvul.003G190900, Phvul.003G234800, Phvul.003G248700, Phvul.003G273700,
Phvul.004G035200, Phvul.004G043700, Phvul.004G046300, Phvul.004G086300, Phvul.004G120000, Phvul.004G120500, Phvul.004G154300, Phvul.004G160400, Phvul.004G164000, Phvul.005G006400, Phvul.005G025500, Phvul.005G029800, Phvul.005G066600, Phvul.005G079300, Phvul.005G084600, Phvul.005G122100, Phvul.005G141100, Phvul.005G155400, Phvul.005G160000, Phvul.005G173000, Phvul.005G173400, Phvul.005G180100, Phvul.006G046300, Phvul.006G082700, Phvul.006G106300,
Phvul.006G106400, Phvul.006G132700, Phvul.006G149700, Phvul.006G183200, Phvul.006G188300, Phvul.007G019100, Phvul.007G023600, Phvul.007G026900, Phvul.007G039800, Phvul.007G072300, Phvul.007G087000, Phvul.007G109100, Phvul.007G163000, Phvul.007G183400, Phvul.007G192300, Phvul.007G241600, Phvul.007G250300, Phvul.007G253100, Phvul.008G007200, Phvul.008G022800, Phvul.008G046900, Phvul.008G049600, Phvul.008G060000, Phvul.008G112800, Phvul.008G119300,
Phvul.008G186500, Phvul.008G191400, Phvul.008G274300, Phvul.009G020200, Phvul.009G029400, Phvul.009G044200, Phvul.009G081100, Phvul.009G128300, Phvul.009G144200, Phvul.009G145800, Phvul.009G150500, Phvul.009G204500, Phvul.010G118700, Phvul.010G126700, Phvul.010G157600, Phvul.011G002100, Phvul.011G005700, Phvul.011G006000, Phvul.011G020600, Phvul.011G044800, Phvul.011G118600, Phvul.011G209100

Targets with a motif in a conserved element (359):
Phvul.009G230800, Phvul.009G142800, Phvul.004G151400, Phvul.001G075400, Phvul.011G117100, Phvul.011G066900, Phvul.002G316900, Phvul.011G037900, Phvul.007G162800, Phvul.007G071700, Phvul.004G083000, Phvul.001G228000, Phvul.003G223000, Phvul.009G157900, Phvul.006G100300, Phvul.002G046800, Phvul.002G159700, Phvul.009G091900, Phvul.003G239600, Phvul.008G088100, Phvul.006G136000, Phvul.008G281800, Phvul.007G097200, Phvul.008G220400, Phvul.009G118900,
Phvul.002G131400, Phvul.006G114600, Phvul.010G058800, Phvul.004G063600, Phvul.007G032500, Phvul.002G073500, Phvul.009G247300, Phvul.010G041900, Phvul.002G173600, Phvul.006G184700, Phvul.008G144200, Phvul.003G210600, Phvul.002G318800, Phvul.008G023800, Phvul.003G111800, Phvul.010G019900, Phvul.002G025900, Phvul.003G133500, Phvul.008G201200, Phvul.005G018500, Phvul.001G071600, Phvul.009G201400, Phvul.008G214400, Phvul.011G129400, Phvul.006G201000,
Phvul.003G264600, Phvul.007G120800, Phvul.010G085300, Phvul.009G156300, Phvul.002G191100, Phvul.005G088500, Phvul.009G079700, Phvul.001G153000, Phvul.011G024700, Phvul.001G186900, Phvul.010G161300, Phvul.010G130100, Phvul.006G197700, Phvul.001G149200, Phvul.009G139300, Phvul.004G033200, Phvul.003G217800, Phvul.008G259800, Phvul.007G086800, Phvul.007G028700, Phvul.006G164100, Phvul.010G152000, Phvul.002G182400, Phvul.007G128700, Phvul.001G067700,
Phvul.011G120900, Phvul.003G047500, Phvul.001G179900, Phvul.009G021500, Phvul.003G048600, Phvul.002G315700, Phvul.004G012200, Phvul.003G184600, Phvul.009G152500, Phvul.001G011900, Phvul.007G094800, Phvul.006G120500, Phvul.009G225300, Phvul.006G089000, Phvul.006G125800, Phvul.002G123400, Phvul.009G002500, Phvul.009G021000, Phvul.011G207900, Phvul.007G005100, Phvul.003G129800, Phvul.005G178800, Phvul.009G068600, Phvul.009G013200, Phvul.002G258700,
Phvul.001G028500, Phvul.003G048200, Phvul.001G019600, Phvul.005G102200, Phvul.004G091400, Phvul.011G084100, Phvul.008G012600, Phvul.005G049700, Phvul.003G073300, Phvul.002G313100, Phvul.002G103300, Phvul.003G163700, Phvul.002G138200, Phvul.002G179400, Phvul.009G133200, Phvul.003G032700, Phvul.010G157700, Phvul.003G175600, Phvul.009G054500, Phvul.005G095900, Phvul.005G142100, Phvul.011G141500, Phvul.008G283100, Phvul.001G058400, Phvul.003G163600,
Phvul.010G149700, Phvul.005G130100, Phvul.009G016100, Phvul.007G107400, Phvul.001G083300, Phvul.008G264700, Phvul.002G151300, Phvul.002G147200, Phvul.007G206900, Phvul.010G082500, Phvul.003G131000, Phvul.002G006400, Phvul.004G079400, Phvul.008G225600, Phvul.003G008100, Phvul.001G011800, Phvul.011G120400, Phvul.009G101200, Phvul.002G170700, Phvul.002G330500, Phvul.008G190200, Phvul.001G046000, Phvul.008G228300, Phvul.009G148100, Phvul.007G089100,
Phvul.007G231900, Phvul.002G099600, Phvul.007G028800, Phvul.001G230500, Phvul.003G024100, Phvul.002G186400, Phvul.007G094300, Phvul.002G014100, Phvul.007G052600, Phvul.005G003500, Phvul.007G055400, Phvul.009G067400, Phvul.007G167600, Phvul.008G019200, Phvul.002G046900, Phvul.007G110600, Phvul.004G171700, Phvul.003G132800, Phvul.005G084500, Phvul.003G067600, Phvul.007G177900, Phvul.008G243300, Phvul.001G190200, Phvul.009G074700, Phvul.006G190000,
Phvul.003G088300, Phvul.003G297000, Phvul.004G094700, Phvul.004G147800, Phvul.003G135100, Phvul.001G160700, Phvul.009G152700, Phvul.002G134100, Phvul.001G157500, Phvul.010G045300, Phvul.005G054400, Phvul.003G064400, Phvul.002G226100, Phvul.008G226400, Phvul.001G171100, Phvul.009G259600, Phvul.008G093800, Phvul.006G163300, Phvul.011G004400, Phvul.005G104600, Phvul.003G292300, Phvul.007G064100, Phvul.006G005200, Phvul.002G296900, Phvul.011G117500,
Phvul.007G178500, Phvul.001G089900, Phvul.005G152300, Phvul.001G215700, Phvul.003G233200, Phvul.009G109600, Phvul.006G141700, Phvul.007G082900, Phvul.008G231200, Phvul.004G166000, Phvul.006G119700, Phvul.001G111400, Phvul.011G012500, Phvul.002G094100, Phvul.004G084300, Phvul.010G094500, Phvul.007G003800, Phvul.009G132900, Phvul.002G317800, Phvul.007G177300, Phvul.010G139300, Phvul.010G066200, Phvul.009G257700, Phvul.009G074600, Phvul.011G006100,
Phvul.010G016300, Phvul.007G197700, Phvul.002G118000, Phvul.001G142300, Phvul.003G265100, Phvul.003G135500, Phvul.002G111700, Phvul.003G240900, Phvul.008G093000, Phvul.010G151800, Phvul.009G106800, Phvul.007G157900, Phvul.002G274600, Phvul.009G201500, Phvul.003G100500, Phvul.010G096300, Phvul.001G110000, Phvul.003G215400, Phvul.002G168000, Phvul.007G110700, Phvul.001G115700, Phvul.005G061400, Phvul.003G016100, Phvul.006G162400, Phvul.003G047900,
Phvul.002G184800, Phvul.002G056300, Phvul.005G083400, Phvul.002G085900, Phvul.011G044100, Phvul.003G064700, Phvul.005G135300, Phvul.010G031500, Phvul.009G075400, Phvul.010G120900, Phvul.006G192700, Phvul.009G152100, Phvul.009G178300, Phvul.007G270700, Phvul.008G223400, Phvul.009G166400, Phvul.003G184700, Phvul.002G232000, Phvul.006G029100, Phvul.003G194500, Phvul.009G050600, Phvul.007G255600, Phvul.010G083800, Phvul.008G227800, Phvul.009G001000,
Phvul.002G196400, Phvul.011G114500, Phvul.009G237700, Phvul.002G003100, Phvul.008G027800, Phvul.001G241200, Phvul.002G254600, Phvul.001G041900, Phvul.001G129400, Phvul.006G167500, Phvul.L001000, Phvul.008G132100, Phvul.003G266600, Phvul.006G095100, Phvul.003G265000, Phvul.002G321900, Phvul.001G013500, Phvul.010G161200, Phvul.005G139100, Phvul.011G029000, Phvul.006G216100, Phvul.008G237600, Phvul.002G083800, Phvul.003G053700, Phvul.002G132000,
Phvul.009G233900, Phvul.009G152400, Phvul.003G062900, Phvul.006G176400, Phvul.008G112000, Phvul.005G183800, Phvul.009G128200, Phvul.001G173100, Phvul.002G259200, Phvul.001G022100, Phvul.001G063700, Phvul.002G293400, Phvul.008G053500, Phvul.004G156400, Phvul.008G019900, Phvul.001G156500, Phvul.004G127500, Phvul.009G124700, Phvul.007G026700, Phvul.002G015000, Phvul.002G060200, Phvul.008G017100, Phvul.007G052800, Phvul.007G112300, Phvul.005G157600,
Phvul.001G101100, Phvul.011G036600, Phvul.002G023800, Phvul.002G088700, Phvul.007G280700, Phvul.008G061000, Phvul.010G059400, Phvul.001G251300, Phvul.003G104600, Phvul.001G112200, Phvul.002G112500, Phvul.007G033300, Phvul.003G109000, Phvul.009G010200, Phvul.002G067800, Phvul.004G087500, Phvul.003G172400, Phvul.007G014900, Phvul.002G175000, Phvul.008G253300, Phvul.009G041500, Phvul.002G100500, Phvul.008G086200, Phvul.002G215500, Phvul.007G009200,
Phvul.009G064900, Phvul.002G027300, Phvul.005G044900, Phvul.005G095000, Phvul.004G156300, Phvul.011G079800, Phvul.002G194400, Phvul.005G069500, Phvul.007G055300
